Protein processing in endoplasmic reticulum - Lysobacter auxotrophicus
KEGG pathway laux04141
Organism: Lysobacter auxotrophicus (Prokaryotes > Bacteria > other Gammaproteobacteria > Lysobacter)
Genes are placed on KEGG's reference pathway by orthology. The organism may not use every step.
Class: Genetic Information Processing > Folding, sorting and degradation

[Genes]
  LA521A_03600: glycoside hydrolase family 47 protein [K01230; EC 3.2.1.113]
  LA521A_17220: Hsp20/alpha crystallin family protein [K13993]
